One subsystem of EMBL GEMs Bacillus oryziterrae ZYK, a genome-scale metabolic model of Bacillus oryziterrae ZYK: 6 reactions and 6 genes.
The model file names no subsystems; reactions are grouped by the subsystem or pathway that their identifiers have in BiGG, VMH, KEGG or MetaCyc, so a group may be only a fragment of its pathway.

1. Aldehyde dehydrogenase  propanal  NAD
   H2O + NAD+ + Propanal → 2 H+ + NADH + Propionate (n-C3:0)  (cytosol)
   Genes: WP_017753438.1

2. Aldehyde dehydrogenase  aminoacetaldehyde  NAD
   H2O + NAD+ + Aminoacetaldehyde → Glycine + H+ + NADH  (cytosol)
   Genes: WP_017753438.1

3. Aldehyde dehydrogenase  hexanal  NAD, EC 1.2.1.3, 1.2.1.36, 1.2.1.48
   H2O + NAD+ + Hexanal → 2 H+ + Hexanoate (n-C6:0) + NADH  (cytosol)
   Genes: WP_017753438.1

4. Arabinose reductase, EC 1.1.1.2, 1.1.1.21
   L-Arabinose + H+ + NADPH ⇌ NADP+ + L Arabinitol  (cytosol)
   Genes: WP_017755219.1

5. B phosphoglucomutase, EC 5.4.2.6
   Beta D glucose 6 phosphate ⇌ Beta D Glucose 1 phosphate  (cytosol)
   Genes: WP_017753970.1

6. Succinate dehydrogenase
   FADH2 [cytosol] + 2 H+ [extracellular space] + Menaquinone 7 [cytosol] → FAD [cytosol] + 2 H+ [cytosol] + Menaquinol 7 [cytosol]
   Genes: WP_017756045.1 and WP_017756046.1 and WP_017756047.1

Genes: WP_017753438.1, WP_017755219.1, WP_017753970.1, WP_017756045.1, WP_017756046.1, WP_017756047.1

Subsystem: Carbohydrates and related molecules